# Predicted complex HS6ST1-LRFN3-PLXNA3-POMGNT2
Organism: Homo sapiens
Complex Portal accession: CPX-18564

Components:
1. HS6ST1 (Heparan-sulfate 6-O-sulfotransferase 1, UniProt O60243)
2. PLXNA3 (Plexin-A3, UniProt P51805)
3. POMGNT2 (Protein O-linked-mannose beta-1,4-N-acetylglucosaminyltransferase 2, UniProt Q8NAT1)
4. LRFN3 (Leucine-rich repeat and fibronectin type-III domain-containing protein 3, UniProt Q9BTN0)

hu.MAP: huMAP3_10706.1
Evidence: machine learning method evidence used in automatic assertion (ECO:0008004)